# Nucleotide metabolism > purines > catabolism > xanthine dehydrogenase (XDH)

Organism: Trifolium pratense
Source: MapMan bin assignment (PLAZA 5.0)

Genes assigned to this bin (1):
- TPR.G6821

Identifier: 6.1.5.4
Parent bin: Nucleotide metabolism > purines > catabolism
